Pathway: Proteasome - Arthrobacter sulfonylureivorans
KEGG pathway asuf03050
Organism: Arthrobacter sulfonylureivorans (Prokaryotes > Bacteria > Actinomycetota > Arthrobacter)
Derived from the reference map by orthology, which does not show that the pathway is active here.
Class: Genetic Information Processing > Folding, sorting and degradation

Genes
- arc (MNQ99_10555): proteasome ATPase [K13527]
- prcA (MNQ99_10535): proteasome subunit alpha [K03432; EC 3.4.25.1]
- prcB (MNQ99_10540): proteasome subunit beta [K03433; EC 3.4.25.1]
